PTEN Regulation

Organism: Drosophila melanogaster
Source: Reactome R-DME-6807070

Inferred computationally, by protein orthology, from the curated human pathway; names of forms and residue numbers follow that pathway's proteins.

PMID: 23888040, 26910647, 25728608, 26280536, 23073177, 16829519, 17974977, 20080666, 18487508, 18172008, 25867063, 25884169, 24344134, 24367090, 16702404, 11378386, 20577206, 19440552, 16418168, 26415504, 24270891, 25224693, 19729658, 21532586, 21289308, 23013792, 26561776, 17681183, 23856247, 25547115, 18716620, 11781575, 26279303, 18327259, 20388916, 12297295, 18757404, 22000013, 19345329, 19473982, 26862215, 17218261, 22427670, 11545734, 11035045, 24429633, 23604351, 25737250, 26183061, 23419514, 19487573, 17218260, 19884659, 18199536

Parent pathway: PI3K/AKT Signaling
Child pathways:
- Regulation of PTEN localization
- Regulation of PTEN stability and activity
- Regulation of PTEN gene transcription

Members (sub-pathways included) (81): Akt, Caf1-55, Chd3, CkIIalpha, CkIIbeta, Diap1, Diap2, E(z), HDAC1, Lamtor1, Lamtor2, Lamtor3, Lamtor4, Lamtor5, Lst8, MBD-like, MTA1-like, Maf1, Mi-2, Mkrn1, Nedd4, Pc, Prosalpha1, Prosalpha2, Prosalpha3, Prosalpha4, Prosalpha4T1, Prosalpha4T2, Prosalpha5, Prosalpha6, Prosalpha7, Prosbeta1, Prosbeta2, Prosbeta3, Prosbeta4, Prosbeta5, Prosbeta7, Pten, RagA-B, RagC-D, Rheb, Rnf146, RpL40, RpS27A, Rpn1, Rpn11, Rpn12, Rpn13, Rpn2, Rpn3, Rpn5, Rpn6, Rpn7, Rpn8, Rpn9, Rpt1, Rpt2, Rpt3, Rpt4, Rpt5, Rpt6, STUB1, Samuel, Sce, Scm, Src42A, Su(dx), Su(z)12, Tnks, Ubi-p5E, Ubi-p63E, Usp5, Usp7, escl, ham, mTor, mei-P26, raptor, salm, salr, simj